Pathway: Taurine and hypotaurine metabolism - Shewanella psychromarinicola
KEGG pathway spsr00430
Organism: Shewanella psychromarinicola (Prokaryotes > Bacteria > other Gammaproteobacteria > Shewanella)
Genes are placed on KEGG's reference pathway by orthology. The organism may not use every step.
Class: Metabolism > Metabolism of other amino acids

Phosphate acetyltransferase-acetate kinase pathway, acetyl-CoA => acetate (module M00579, complete in this genome)
(1) Acetyl-CoA <=> Acetyl phosphate. Acetyl-CoA + Orthophosphate <=> CoA + Acetyl phosphate (R00230, EC 2.3.1.8). Catalysed by phosphate acetyltransferase: EGC80_19265.
(2) Acetyl phosphate <=> Acetate. ATP + Acetate <=> ADP + Acetyl phosphate (R00315, EC 2.7.2.1). Catalysed by acetate kinase: EGC80_19260.

Further reactions
* L-Cysteate => Taurine. L-Cysteate <=> Taurine + CO2 (R01682, EC 4.1.1.15). Catalysed by glutamate decarboxylase: EGC80_12560.
* L-Glutamate => 2-Oxoglutarate. L-Glutamate + NAD+ + H2O <=> 2-Oxoglutarate + Ammonia + NADH + H+ (R00243, EC 1.4.1.2). Catalysed by glutamate dehydrogenase: EGC80_14880.
* Taurine => 5-L-Glutamyl-taurine. (5-L-Glutamyl)-peptide + Taurine <=> Peptide + 5-L-Glutamyl-taurine (R01687, EC 2.3.2.2). Catalysed by gamma-glutamyltranspeptidase / glutathione hydrolase: ggt (EGC80_14315).
* L-Alanine <=> Pyruvate. L-Alanine + NAD+ + H2O <=> Pyruvate + Ammonia + NADH + H+ (R00396, EC 1.4.1.1). Catalysed by alanine dehydrogenase: ald (EGC80_17805).
* 3-Sulfino-L-alanine => Hypotaurine. 3-Sulfino-L-alanine <=> Hypotaurine + CO2 (R02466, EC 4.1.1.15). Catalysed by glutamate decarboxylase: EGC80_12560.

Compounds on the reference map, across all species
Pyruvate; Acetyl-CoA; L-Glutamate; 2-Oxoglutarate; Acetate; L-Alanine; Acetaldehyde; Sulfite; L-Cysteine; Acetyl phosphate; Taurine; L-Cysteate; Hypotaurine; Sulfoacetaldehyde; 3-Sulfino-L-alanine; Cysteamine; Taurocyamine; N-Phosphotaurocyamine; Taurocholate; 2-Hydroxyethanesulfonate; 5-L-Glutamyl-taurine; Aminoacetaldehyde; Sulfoacetate; Sulfoacetyl-CoA

Modules complete in this genome
* Phosphate acetyltransferase-acetate kinase pathway, acetyl-CoA => acetate (M00579)

Related pathways
* Cysteine and methionine metabolism; Cyanoamino acid metabolism; Glutathione metabolism; Pyruvate metabolism; Sulfur metabolism
